One carbon pool by folate - Halovivax ruber
KEGG pathway hru00670
Organism: Halovivax ruber (Prokaryotes > Archaea > Methanobacteriota > Halovivax)
Genes are placed on KEGG's reference pathway by orthology. The organism may not use every step.
Class: Metabolism > Metabolism of cofactors and vitamins

## C1-unit interconversion, prokaryotes (module M00140, partly present)
1. Tetrahydrofolate <=> 5,10-Methylenetetrahydrofolate. 5,10-Methylenetetrahydrofolate + Glycine + H2O <=> Tetrahydrofolate + L-Serine (R00945, EC 2.1.2.1). Catalysed by glycine hydroxymethyltransferase: Halru_1783.
2. 5,10-Methylenetetrahydrofolate <=> 5,10-Methenyltetrahydrofolate. 5,10-Methylenetetrahydrofolate + NADP+ <=> 5,10-Methenyltetrahydrofolate + NADPH (R01220, EC 1.5.1.5). Catalysed by methylenetetrahydrofolate dehydrogenase (NADP+) / methenyltetrahydrofolate cyclohydrolase: Halru_1785.
3. 5,10-Methenyltetrahydrofolate <=> 10-Formyltetrahydrofolate. 5,10-Methenyltetrahydrofolate + H2O <=> 10-Formyltetrahydrofolate + H+ (R01655, EC 3.5.4.9). Catalysed by methylenetetrahydrofolate dehydrogenase (NADP+) / methenyltetrahydrofolate cyclohydrolase: Halru_1785.
4. 10-Formyltetrahydrofolate <=> Tetrahydrofolate. Reaction R00943. No gene is listed for this step.

## Further reactions
  Tetrahydrofolate <=> 5,10-Methylenetetrahydrofolate. [Protein]-S8-aminomethyldihydrolipoyllysine + Tetrahydrofolate <=> Dihydrolipoylprotein + 5,10-Methylenetetrahydrofolate + Ammonia (R04125, EC 2.1.2.10). Catalysed by glycine cleavage system T protein (aminomethyltransferase): Halru_1690, Halru_2539.
  5,10-Methylenetetrahydrofolate <=> Dihydrofolate. dUMP + 5,10-Methylenetetrahydrofolate <=> Dihydrofolate + dTMP (R02101, EC 2.1.1.45). Catalysed by thymidylate synthase: Halru_1455.
  Dihydrofolate <=> Tetrahydrofolate. Tetrahydrofolate + NAD+ <=> Dihydrofolate + NADH + H+ (R00936, EC 1.5.1.3). Catalysed by dihydrofolate reductase: Halru_1456.
  Dihydrofolate <=> Tetrahydrofolate. Tetrahydrofolate + NADP+ <=> Dihydrofolate + NADPH + H+ (R00939, EC 1.5.1.3). Catalysed by dihydrofolate reductase: Halru_1456.
  5,10-Methenyltetrahydrofolate => Folinic acid. Folinic acid <=> 5,10-Methenyltetrahydrofolate + H2O (R02300, EC 2.1.2.10). Catalysed by glycine cleavage system T protein (aminomethyltransferase): Halru_1690, Halru_2539.
  Folinic acid => 5,10-Methenyltetrahydrofolate. ATP + Folinic acid + H+ <=> ADP + Orthophosphate + 5,10-Methenyltetrahydrofolate (R02301, EC 6.3.3.2). Catalysed by 5-formyltetrahydrofolate cyclo-ligase: Halru_0669.
  5,10-Methenyltetrahydrofolate => Tetrahydrofolate. 5'-Phosphoribosylglycinamide + 5,10-Methenyltetrahydrofolate + H2O <=> 5'-Phosphoribosyl-N-formylglycinamide + Tetrahydrofolate (R04326, EC 2.1.2.2). Catalysed by phosphoribosylglycinamide/phosphoribosylaminoimidazolecarboxamide formyltransferase: Halru_0652.
  10-Formyltetrahydrofolate => Tetrahydrofolate. L-Methionyl-tRNA + 10-Formyltetrahydrofolate <=> Tetrahydrofolate + N-Formylmethionyl-tRNA (R03940, EC 2.1.2.9). Catalysed by methionyl-tRNA formyltransferase: Halru_0627.
  10-Formyltetrahydrofolate <=> Tetrahydrofolate. 10-Formyltetrahydrofolate + 5'-Phosphoribosylglycinamide <=> Tetrahydrofolate + 5'-Phosphoribosyl-N-formylglycinamide (R04325, EC 2.1.2.2). Catalysed by phosphoribosylglycinamide/phosphoribosylaminoimidazolecarboxamide formyltransferase: Halru_0652.
  10-Formyltetrahydrofolate <=> Tetrahydrofolate. 10-Formyltetrahydrofolate + 1-(5'-Phosphoribosyl)-5-amino-4-imidazolecarboxamide <=> Tetrahydrofolate + 1-(5'-Phosphoribosyl)-5-formamido-4-imidazolecarboxamide (R04560, EC 2.1.2.3). Catalysed by phosphoribosylglycinamide/phosphoribosylaminoimidazolecarboxamide formyltransferase: Halru_0652.
  Folate => Tetrahydrofolate. Tetrahydrofolate + 2 NAD+ <=> Folate + 2 NADH + 2 H+ (R00937, EC 1.5.1.3). Catalysed by dihydrofolate reductase: Halru_1456.
  Folate => Tetrahydrofolate. Tetrahydrofolate + 2 NADP+ <=> Folate + 2 NADPH + 2 H+ (R00940, EC 1.5.1.3). Catalysed by dihydrofolate reductase: Halru_1456.
  Folate <=> Dihydrofolate. Dihydrofolate + NAD+ <=> Folate + NADH + H+ (R02235, EC 1.5.1.3). Catalysed by dihydrofolate reductase: Halru_1456.
  Folate <=> Dihydrofolate. Dihydrofolate + NADP+ <=> Folate + NADPH + H+ (R02236, EC 1.5.1.3). Catalysed by dihydrofolate reductase: Halru_1456.

## Modules complete in this genome
  Glycine cleavage system (M00621)
